# Spink1
Organism: Rattus norvegicus
Protein name: Serine protease inhibitor Kazal-type 1

Receptors in cell-cell communication lists:
1. Egfr: listed by ConnectomeDB2025; inferred from the human pair; PMID 21368222